# Protein homeostasis > ubiquitin-proteasome system > membrane-associated protein degradation > ER-associated protein degradation (ERAD) > delivery to proteasome

Organism: Olea europaea
Source: MapMan bin assignment (PLAZA 5.0)

Protein homeostasis > ubiquitin-proteasome system > membrane-associated protein degradation > ER-associated protein degradation (ERAD) > delivery to proteasome > ubiquitin shuttling factor (RAD23) (6):
Oeu033731.3, Oeu008048.1, Oeu033720.1, Oeu050370.2, Oeu003108.1, Oeu051547.1

Protein homeostasis > ubiquitin-proteasome system > membrane-associated protein degradation > ER-associated protein degradation (ERAD) > delivery to proteasome > ubiquitin shuttling factor (DDI1) (3):
Oeu019694.2, Oeu019695.1, Oeu026626.2

Protein homeostasis > ubiquitin-proteasome system > membrane-associated protein degradation > ER-associated protein degradation (ERAD) > delivery to proteasome > ubiquitin shuttling factor (DSK2) (4):
Oeu021982.1, Oeu051846.1, Oeu053044.3, Oeu062475.1

Identifier: 19.2.4.2.4
Parent bin: Protein homeostasis > ubiquitin-proteasome system > membrane-associated protein degradation > ER-associated protein degradation (ERAD)
Child terms with annotated genes: Protein homeostasis > ubiquitin-proteasome system > membrane-associated protein degradation > ER-associated protein degradation (ERAD) > delivery to proteasome > ubiquitin shuttling factor (RAD23) (6); Protein homeostasis > ubiquitin-proteasome system > membrane-associated protein degradation > ER-associated protein degradation (ERAD) > delivery to proteasome > ubiquitin shuttling factor (DDI1) (3); Protein homeostasis > ubiquitin-proteasome system > membrane-associated protein degradation > ER-associated protein degradation (ERAD) > delivery to proteasome > ubiquitin shuttling factor (DSK2) (4)
